IMP biosynthesis via salvage pathway in Enhydrobacter aerosaccus

Class: Purine metabolism. Proteins placed by automatic annotation (unreviewed entries).

Sub-pathway: IMP from hypoxanthine
Step 1 of 1: hypoxanthine phosphoribosyltransferase (EC 2.4.2.8). Genes: SAMN02745126_00551 (A0A1T4JX30)
  IMP + diphosphate = hypoxanthine + 5-phospho-alpha-D-ribose 1-diphosphate [RHEA:17973]
  GMP + diphosphate = guanine + 5-phospho-alpha-D-ribose 1-diphosphate [RHEA:25424]
